(R)-pantothenate biosynthesis in Acinetobacter venetianus RAG-1 = CIP 110063

Class: Cofactor biosynthesis. Proteins placed by automatic annotation (unreviewed entries).

Sub-pathway: (R)-pantoate from 3-methyl-2-oxobutanoate
Step 1 of 2: 3-methyl-2-oxobutanoate hydroxymethyltransferase (EC 2.1.2.11). Genes: panB (F959_03074, N8ZWF2)
  (6R)-5,10-methylene-5,6,7,8-tetrahydrofolate + 3-methyl-2-oxobutanoate + H2O = 2-dehydropantoate + (6S)-5,6,7,8-tetrahydrofolate [RHEA:11824]

Sub-pathway: beta-alanine from L-aspartate
Step 1 of 1: aspartate 1-decarboxylase (EC 4.1.1.11). Genes: panD (F959_02786, N8YHS5)
  L-aspartate + H(+) = beta-alanine + CO2 [RHEA:19497]

Sub-pathway: (R)-pantothenate from (R)-pantoate and beta-alanine
Step 1 of 1: pantoate--beta-alanine ligase (AMP-forming) (EC 6.3.2.1). Genes: panC (F959_03075, N8ZQQ0)
  (R)-pantoate + beta-alanine + ATP = (R)-pantothenate + AMP + diphosphate + H(+) [RHEA:10912]
